Organism: Plectosphaerella cucumerina. Proteins placed by automatic annotation (unreviewed entries).

Sub-pathway: L-glutamate 5-semialdehyde from L-glutamate
Step 2 of 2: glutamate-5-semialdehyde dehydrogenase (EC 1.2.1.41). Genes: B0T11DRAFT_271648 (A0A8K0X8S1)
  L-glutamate 5-semialdehyde + phosphate + NADP(+) = L-glutamyl 5-phosphate + NADPH + H(+) [RHEA:19541]

Sub-pathway: L-glutamate 5-semialdehyde from L-ornithine
Step 1 of 1: ornithine aminotransferase (EC 2.6.1.13). Genes: B0T11DRAFT_290294 (A0A8K0T6L2)
  a 2-oxocarboxylate + L-ornithine = L-glutamate 5-semialdehyde + an L-alpha-amino acid [RHEA:13877]

Sub-pathway: L-proline from L-glutamate 5-semialdehyde
Step 1 of 1: pyrroline-5-carboxylate reductase (EC 1.5.1.2). Genes: B0T11DRAFT_298148 (A0A8K0X3J7)
  L-proline + NADP(+) = (S)-1-pyrroline-5-carboxylate + NADPH + 2 H(+) [RHEA:14109]

Pathway: L-proline biosynthesis (amino-acid biosynthesis) in Plectosphaerella cucumerina.
